One subsystem of 2494702.15 (emmamglass/ProbioticsAndWomensHealth), a genome-scale metabolic model of Enterobacter huaxiensis: 8 reactions and 11 genes.
The model file names no subsystems; reactions are grouped by the subsystem or pathway that their identifiers have in BiGG, VMH, KEGG or MetaCyc, so a group may be only a fragment of its pathway.
Identifiers like eau:DI57_08545 are KEGG genes, often of other species, which seem to stand in for this genome's matching genes.

1. Primary-Amine Oxidase, EC 1.4.3.21, 1.4.3.22, 1.4.3.6
   1,3-Propanediamine + H2O + O2 -> 3-Aminopropanal + NH3 + H2O2  (cytosol)
   Genes: eau:DI57_08545

2. 3-aminopropanal:NAD+ oxidoreductase, EC 1.2.1.-, 1.2.1.19, 1.2.1.3
   H2O + NAD + 3-Aminopropanal <-> NADH + 2 H+ + beta-Alanine  (cytosol)
   Genes: eau:DI57_15715

3. Pantoate:Beta-Alanine Ligase (Amp-Forming), EC 6.3.2.1
   beta-Alanine + ATP + Pantoate -> PAN + PPi + AMP + 2 H+  (cytosol)
   Genes: ern:BFV67_03720

4. 3-Aminopropanoate:2-oxoglutarate aminotransferase, EC 2.6.1.19, 2.6.1.55
   2-Oxoglutarate + beta-Alanine <-> L-Glutamate + 3-Oxopropanoate  (cytosol)
   Genes: ecln:ECNIH4_21435

5. L-Aspartate 1-Carboxy-Lyase (Beta-Alanine-Forming), EC 4.1.1.11, 4.1.1.15
   L-Aspartate + H+ -> beta-Alanine + CO2  (cytosol)
   Genes: ecan:CWI88_18260

6. 3-Hydroxypropionyl-CoA hydro-lyase, EC 4.2.1.116, 4.2.1.17
   3-Hydroxypropanoyl-CoA <-> H2O + Acrylyl-CoA  (cytosol)
   Genes: elg:BH714_12100 or lni:CWR52_01825 or dex:HWD60_13890 or eclz:LI64_20915

7. Propanoyl-Coa:(Acceptor) 2,3-Oxidoreductase, EC 1.3.99.3
   Acrylyl-CoA + FADH2 -> FAD + Propionyl-CoA  (cytosol)
   Genes: dih:G7047_04055

8. Malonyl-CoA Decarboxylase, EC 4.1.1.9
   H+ + Malonyl-CoA -> CO2 + Acetyl-CoA  (cytosol)
   Genes: sme:SMa0151

Subsystem: beta-Alanine metabolism